DNA damage response > interstrand crosslink (ICL) repair > repair factor (SNM)
Amborella trichopoda, MapMan bin assignment (PLAZA 5.0)

Identifier: 14.8.1
Parent bin: DNA damage response > interstrand crosslink (ICL) repair

Genes assigned to this bin (1):
- ATR0582G374
